Organism: Castanea mollissima
Source: PlantRegMap (part 1 of 3)

Genes with the motif in their promoter (4886):
maker-scaffold04757-snap-gene-0.18, g5270, g74616, augustus_masked-scaffold12868-abinit-gene-0.1, g43746, g29646, g59584, g16857, g64067, g61120, g16903, g14765, g43966, g14889, g79207, maker-scaffold18979-snap-gene-0.4, g34538, maker-scaffold00548-augustus-gene-1.11, g58397, g47176, g67658, g37794, g9034, g30349, maker-scaffold07815-snap-gene-0.9,
maker-scaffold00366-snap-gene-0.36, g73486, g7486, g67728, g72187, g37050, g64390, g75349, maker-scaffold04344-augustus-gene-0.10, g55402, g62229, g78955, maker-scaffold00595-augustus-gene-0.25, g69344, g72344, maker-scaffold00596-snap-gene-0.65, g45888, g45709, g27996, g39584, g4383, g25597, g14905, g52807, g2686,
g47956, g29741, g28460, g24438, g19802, g68214, maker-scaffold01151-snap-gene-0.30, g58443, augustus_masked-scaffold02529-abinit-gene-0.2, maker-scaffold19472-augustus-gene-0.2, g66906, g34833, g49430, g66929, g51288, g58017, maker-scaffold07568-augustus-gene-0.16, augustus_masked-scaffold08032-abinit-gene-0.0, g34195, g21054, g4928, g1367, g59522, g60649, g34232,
g29372, g22606, g24471, maker-scaffold00491-snap-gene-1.13, maker-scaffold00043-augustus-gene-1.39, g37695, g57175, g49782, g71450, g22683, g45061, augustus_masked-scaffold32745-abinit-gene-0.0, augustus_masked-scaffold19969-abinit-gene-0.0, g34737, g22560, g19342, g13060, maker-scaffold00859-snap-gene-0.55, g1650, g45656, g35906, snap_masked-scaffold15895-abinit-gene-0.4, maker-scaffold02353-augustus-gene-0.31, g1335, g3448,
g59341, g6082, g59732, g3792, g10043, g30145, g67364, maker-scaffold00225-snap-gene-0.50, g22916, g57865, g7090, g56550, g53725, g37078, g12604, g19275, g44507, maker-scaffold03046-snap-gene-0.18, g45253, g68921, g62762, g33643, g55096, augustus_masked-scaffold22926-abinit-gene-0.1, maker-scaffold28256-augustus-gene-0.2,
g22435, g23528, g28539, g36298, g10397, g2051, g49949, maker-scaffold09571-snap-gene-0.8, maker-scaffold06947-augustus-gene-0.9, g59949, snap_masked-scaffold36230-abinit-gene-0.0, g16863, g59300, augustus_masked-scaffold00805-abinit-gene-0.12, maker-scaffold02556-snap-gene-0.16, g55085, g26241, g31829, g7218, g52866, g39805, g13581, g25415, g47371, g31969,
g60401, snap_masked-scaffold07837-abinit-gene-0.7, g73622, g43373, g23935, g9384, g35744, g40910, g53104, maker-scaffold08289-snap-gene-0.13, g47031, g42677, maker-scaffold18614-snap-gene-0.4, g78034, g43052, g56498, g46184, g60281, maker-scaffold01265-snap-gene-0.37, g26547, g1727, g32162, g75537, g25214, augustus_masked-scaffold11639-abinit-gene-0.0,
g17587, g37717, g37612, g46177, g62472, g49029, maker-scaffold01436-snap-gene-0.33, g6380, maker-scaffold07612-augustus-gene-0.6, maker-scaffold01378-snap-gene-0.29, g18956, augustus_masked-scaffold07076-abinit-gene-0.2, maker-scaffold12041-augustus-gene-0.11, g61372, g40865, g34738, g36335, maker-scaffold09624-snap-gene-0.12, g3283, g21716, g26008, g33917, g13439, maker-scaffold10140-augustus-gene-0.11, maker-scaffold07876-augustus-gene-0.11,
g20676, g42667, g45745, snap_masked-scaffold04659-abinit-gene-0.6, g7344, maker-scaffold00331-snap-gene-1.16, g28899, g17386, maker-scaffold25407-snap-gene-0.3, snap_masked-scaffold00350-abinit-gene-1.6, g65485, augustus_masked-scaffold02508-abinit-gene-0.8, g23250, g45329, maker-scaffold07186-augustus-gene-0.11, g54162, g70612, g17700, augustus_masked-scaffold00272-abinit-gene-0.0, g28759, g23209, g43594, g19190, maker-scaffold00414-snap-gene-1.18, g25129,
augustus_masked-scaffold24684-abinit-gene-0.0, maker-scaffold00334-snap-gene-0.45, g50953, g54188, g20023, g78169, g55348, g41003, g48596, g5371, g1069, g2889, maker-scaffold03927-augustus-gene-0.14, g19906, g73547, g9875, g29619, g45028, g41750, maker-scaffold00945-snap-gene-0.40, snap_masked-scaffold11388-abinit-gene-0.1, g60710, g62842, snap_masked-scaffold11919-abinit-gene-0.5, g29680,
g24685, maker-scaffold00653-snap-gene-0.49, g27613, g61846, g56377, g31278, g69804, g2616, g33854, g51562, g45564, g21741, g25329, maker-scaffold01426-augustus-gene-0.28, g20872, augustus_masked-scaffold17301-abinit-gene-0.1, g22333, g1140, g20993, g78015, maker-scaffold10986-snap-gene-0.11, g12752, g8307, augustus_masked-scaffold00031-abinit-gene-0.5, g73659,
g69470, g57864, g28811, g2225, maker-scaffold18072-snap-gene-0.3, g1528, maker-scaffold00086-snap-gene-1.59, g23820, g21852, g22490, g22445, augustus_masked-scaffold00494-abinit-gene-0.12, g10777, g60448, g51402, g8879, maker-scaffold00736-snap-gene-0.34, g9833, g66366, g71805, maker-scaffold05842-snap-gene-0.14, g16728, g72175, g33188, g14582,
augustus_masked-scaffold02485-abinit-gene-0.7, g29759, g23133, g6851, g29543, maker-scaffold11293-augustus-gene-0.6, maker-scaffold02618-snap-gene-0.35, g22639, g29861, augustus_masked-scaffold11251-abinit-gene-0.1, maker-scaffold05266-snap-gene-0.31, g54373, g21620, g72328, g23233, maker-scaffold01155-augustus-gene-0.29, g48581, g42123, g78248, g32137, g16916, g28573, g75628, g44843, g27802,
g25106, g60500, g39015, g53934, g11133, g27949, g63079, g48616, g57178, g11698, g76771, g66284, g78848, g30580, g30852, g29769, maker-scaffold00069-snap-gene-1.75, maker-scaffold03827-augustus-gene-0.19, g38766, g16273, g50876, g22717, g53499, augustus_masked-scaffold10851-abinit-gene-0.3, maker-scaffold04206-snap-gene-0.33,
maker-scaffold00899-augustus-gene-0.37, g40522, g42969, g15515, g58895, g2184, g43472, g6778, maker-scaffold01106-augustus-gene-0.43, g28527, g52401, maker-scaffold00207-snap-gene-0.26, g11779, g17612, g42909, g8092, maker-scaffold11043-snap-gene-0.6, g74462, g9223, g69941, g66035, g60627, g1098, g29961, g43848,
g9132, maker-scaffold05834-augustus-gene-0.19, g36305, g51044, g78547, maker-scaffold00639-augustus-gene-0.48, g47367, g4361, g6165, g56665, maker-scaffold16498-augustus-gene-0.2, g37536, g18329, g25116, g9255, g64359, g43697, g9784, g74403, g3366, maker-scaffold07757-augustus-gene-0.9, maker-scaffold05856-augustus-gene-0.16, g19172, g68949, g26498,
maker-scaffold20253-augustus-gene-0.7, g37167, g30064, g32854, g70014, augustus_masked-scaffold00501-abinit-gene-0.3, maker-scaffold00317-snap-gene-0.51, g55287, augustus_masked-scaffold01186-abinit-gene-0.1, maker-scaffold00268-snap-gene-0.41, g41881, g44929, g18312, augustus_masked-scaffold17754-abinit-gene-0.0, g16913, g29138, g922, g39980, maker-scaffold02392-snap-gene-0.25, g26323, g3618, g45804, g14728, g4494, g25238,
g3971, g34944, g57644, snap_masked-scaffold00445-abinit-gene-1.16, maker-scaffold07098-snap-gene-0.17, g47776, g46168, snap_masked-scaffold01925-abinit-gene-0.26, augustus_masked-scaffold00812-abinit-gene-0.1, g20476, g5267, g36656, g79470, g71171, g62413, g59899, snap_masked-scaffold00746-abinit-gene-0.29, g23805, g34192, g22470, g56580, maker-scaffold00678-augustus-gene-0.21, g44484, g34977, g39949,
g78632, g49408, g1294, g76260, g32911, g53244, maker-scaffold05467-augustus-gene-0.15, g7421, maker-scaffold01702-augustus-gene-0.38, g45211, snap_masked-scaffold04309-abinit-gene-0.9, g43357, maker-scaffold04322-snap-gene-0.12, g23349, g50402, g63603, g68606, g14118, g17627, g50360, g36342, g18435, maker-scaffold05713-snap-gene-0.18, g23879, g68200,
g36829, g16798, g49817, g8161, maker-scaffold01649-augustus-gene-0.27, g5837, g20754, g22316, g49229, g60012, g75031, maker-scaffold01359-snap-gene-0.39, g65188, g41103, g70924, g8959, g45887, g72109, g72305, maker-scaffold07005-augustus-gene-0.14, g430, g69364, g681, g66560, g30632,
g79726, g14622, g67936, g11618, g27741, g74389, g5429, g24413, g45931, g26690, augustus_masked-scaffold01936-abinit-gene-0.2, augustus_masked-scaffold10753-abinit-gene-0.2, augustus_masked-scaffold00486-abinit-gene-0.11, g61042, g59113, g33323, g36278, g59779, g61205, g45852, g34098, g43767, g48918, g48972, maker-scaffold02523-snap-gene-0.11,
g6950, g47762, g32966, g79525, g29570, g56118, g13858, g22594, g71549, g32817, g69642, g21907, g54986, g6567, augustus_masked-scaffold04071-abinit-gene-0.9, augustus_masked-scaffold00191-abinit-gene-1.0, g36777, g22444, g43895, g51550, g34817, g4187, g49255, g48433, g65782,
g29582, g34878, g45975, snap_masked-scaffold04915-abinit-gene-0.3, g9313, g31136, g70340, g19691, g34568, g9092, g56392, g72520, g64182, g7564, g31250, g30853, g56522, g58751, augustus_masked-scaffold14983-abinit-gene-0.1, g15556, maker-scaffold11510-snap-gene-0.12, g31750, g8257, augustus_masked-scaffold00012-abinit-gene-0.5, g73992,
g78047, g55513, g64075, g18538, g13883, g54032, g48291, g64181, g33308, g53358, maker-scaffold02794-augustus-gene-0.15, maker-scaffold05416-augustus-gene-0.15, g40338, g21327, maker-scaffold00263-augustus-gene-0.31, g54319, g54174, maker-scaffold01197-snap-gene-0.46, g37100, g196, augustus_masked-scaffold00619-abinit-gene-0.4, g36059, augustus_masked-scaffold07607-abinit-gene-0.4, g27118, g42649,
maker-scaffold26228-snap-gene-0.4, g14810, g29674, g44130, g33503, g32558, augustus_masked-scaffold00324-abinit-gene-1.1, g3587, maker-scaffold01978-snap-gene-0.27, g583, g44981, g75230, g30691, g29376, g21646, augustus_masked-scaffold22207-abinit-gene-0.0, maker-scaffold03529-augustus-gene-0.15, g25499, augustus_masked-scaffold00001-abinit-gene-2.10, snap_masked-scaffold06044-abinit-gene-0.13, g23673, g35044, g36959, g24707, g37207,
g30225, maker-scaffold00229-augustus-gene-0.42, g45717, g31733, g7193, g53401, g39969, g22965, g65582, g28293, g30818, g3832, g40657, g74278, g30906, g15348, g29458, g31788, maker-scaffold02816-snap-gene-0.22, g39106, g16206, g72100, g13300, maker-scaffold00069-snap-gene-1.72, g22416,
g50247, maker-scaffold03781-snap-gene-0.21, g63537, g7035, g56093, maker-scaffold00333-snap-gene-0.35, g33158, g46978, g15440, g54403, maker-scaffold02397-snap-gene-0.31, g56001, g24398, g66688, g54636, g9310, g51675, g59743, augustus_masked-scaffold07162-abinit-gene-0.5, maker-scaffold03843-augustus-gene-0.14, g48408, g7806, g51401, g69187, maker-scaffold13731-augustus-gene-0.3,
g78920, g21948, g3494, g19134, g62927, g13671, g72574, g11003, g13421, g40385, g38580, maker-scaffold01423-augustus-gene-0.29, augustus_masked-scaffold25246-abinit-gene-0.0, maker-scaffold10918-snap-gene-0.10, g30565, g25227, g4569, g9115, g49467, g61463, augustus_masked-scaffold10650-abinit-gene-0.3, g14938, g63951, g73330, maker-scaffold02115-augustus-gene-0.14,
g44972, g9842, g59186, maker-scaffold03763-augustus-gene-0.19, g37985, g31055, g40302, maker-scaffold01444-augustus-gene-0.20, g25326, g13380, g63561, maker-scaffold06173-augustus-gene-0.12, g75889, g35868, g68770, maker-scaffold08068-augustus-gene-0.13, g15829, g38231, augustus_masked-scaffold00072-abinit-gene-0.3, maker-scaffold03602-snap-gene-0.18, g19223, augustus_masked-scaffold10996-abinit-gene-0.0, g47030, g52585, g36824,
g36560, maker-scaffold05755-augustus-gene-0.17, g22105, g9380, g24188, g199, g6177, g28603, g13595, maker-scaffold04490-augustus-gene-0.13, maker-scaffold00202-augustus-gene-1.17, augustus_masked-scaffold00411-abinit-gene-0.5, g59684, g22966, g58698, maker-scaffold00809-snap-gene-0.46, augustus_masked-scaffold07786-abinit-gene-0.3, g41219, g68008, g29825, g4602, g6915, g45277, g63536, maker-scaffold10002-snap-gene-0.9,
g48182, g15054, g8361, g67430, g30750, g13576, maker-scaffold15602-augustus-gene-0.2, maker-scaffold00115-snap-gene-0.52, g68939, g10996, maker-scaffold00094-augustus-gene-1.37, maker-scaffold00155-snap-gene-0.36, g70923, g69226, g29103, g23068, augustus_masked-scaffold12874-abinit-gene-0.1, g9832, g56617, g13811, g52877, g10786, maker-scaffold02544-augustus-gene-0.20, g79277, g61884,
g60499, g12792, maker-scaffold04586-snap-gene-0.14, g67130, g29386, g16693, g16203, g4791, g9390, g46218, maker-scaffold08656-augustus-gene-0.8, g45247, g56768, g20009, g32425, maker-scaffold17585-snap-gene-0.5, g77834, g44050, g52469, g12354, g66249, g36457, maker-scaffold14142-augustus-gene-0.6, g39409, g9314,
g19636, g66830, g20281, g18409, g67344, g43087, g43485, maker-scaffold02455-augustus-gene-0.26, g70466, g54093, g62540, g51521, g15873, g37946, augustus_masked-scaffold40090-abinit-gene-0.0, g78697, g48635, g75816, g79134, augustus_masked-scaffold00114-abinit-gene-0.13, augustus_masked-scaffold06899-abinit-gene-0.4, g10969, g33181, g19791, g7973,
g55075, g45471, g60749, maker-scaffold07227-snap-gene-0.23, g31435, g32095, g2302, g61336, g11356, augustus_masked-scaffold00076-abinit-gene-0.19, maker-scaffold10513-augustus-gene-0.12, g74356, augustus_masked-scaffold00535-abinit-gene-0.4, g1062, g72140, g55082, g49207, g46760, g38348, augustus_masked-scaffold00813-abinit-gene-0.13, g62848, g38532, maker-scaffold02248-augustus-gene-0.35, g10869, g66765,
augustus_masked-scaffold06344-abinit-gene-0.1, g54992, g7141, g754, g35277, g20808, g65356, maker-scaffold00078-augustus-gene-1.45, g8470, g13981, g69169, g56616, g46833, g21424, g51814, g4930, snap_masked-scaffold01074-abinit-gene-0.20, g8151, g32949, maker-scaffold09507-snap-gene-0.9, g1114, maker-scaffold32882-snap-gene-0.4, g20789, g50747, g6511,
g45947, g18208, g55881, g10841, g19218, g3887, g15461, snap_masked-scaffold11361-abinit-gene-0.0, g31532, g32361, g1614, g21956, augustus_masked-scaffold01782-abinit-gene-0.4, g2485, augustus_masked-scaffold07008-abinit-gene-0.1, g66568, g41372, g62912, g11693, maker-scaffold12342-augustus-gene-0.8, g2870, g60993, g56218, g45353, g50847,
g47202, g20246, g32180, g29738, g28776, maker-scaffold05944-augustus-gene-0.24, g35828, g8974, g27938, g49969, g39502, g72377, g40907, g57134, g54229, g76277, augustus_masked-scaffold06558-abinit-gene-0.1, g3926, g75483, g16565, g38807, g20618, g28491, g1657, g48921,
maker-scaffold01198-augustus-gene-0.31, maker-scaffold14710-snap-gene-0.9, g12334, maker-scaffold01172-snap-gene-0.41, g5618, g17124, maker-scaffold01628-augustus-gene-0.24, g5935, g69165, g61227, g8976, g40799, g48324, g6949, g53466, g1245, maker-scaffold00109-augustus-gene-1.24, g42509, maker-scaffold11347-augustus-gene-0.10, augustus_masked-scaffold14399-abinit-gene-0.1, g48417, g23913, g7691, g46265, g10183,
g17130, g195, augustus_masked-scaffold07042-abinit-gene-0.1, maker-scaffold01359-snap-gene-0.41, maker-scaffold08423-snap-gene-0.14, g23171, g24791, g7711, g14608, maker-scaffold24938-snap-gene-0.5, g44879, augustus_masked-scaffold07193-abinit-gene-0.2, g62174, g851, g36327, g35210, g75365, g37592, g8561, g20760, g28719, g38554, augustus_masked-scaffold04905-abinit-gene-0.3, g27458, maker-scaffold16284-augustus-gene-0.3,
g13756, g13013, g68598, maker-scaffold20114-augustus-gene-0.2, g35522, g7706, g56764, g64430, g20145, g70868, g41180, g30390, g54633, g5936, g61863, g39360, g12435, g69583, g17311, g18685, g22857, g18299, maker-scaffold00383-snap-gene-0.22, g77944, g3323,
g32082, g70162, maker-scaffold00038-augustus-gene-0.37, g53374, g60479, g41585, g47582, g25086, g78559, g42390, g31595, maker-scaffold04215-augustus-gene-0.15, g69447, maker-scaffold21675-augustus-gene-0.2, maker-scaffold01633-snap-gene-0.23, g46120, g21770, g43721, g62002, g58438, g42440, g8673, augustus_masked-scaffold00134-abinit-gene-1.1, g79179, g46595,
g21341, g18214, g27852, g25471, g31184, snap_masked-scaffold01312-abinit-gene-0.21, g24637, g41987, g35036, g165, g40871, g7243, g23708, g32808, g29283, maker-scaffold05418-augustus-gene-0.13, g32353, g54074, g9415, g26338, g50804, g53544, g16320, g48310, g61244,
g54919, g38617, g44858, g39066, augustus_masked-scaffold10561-abinit-gene-0.3, g392, maker-scaffold03045-snap-gene-0.23, g40669, g25275, g15462, g65320, g36752, g59621, g200, g56244, g19930, g20471, g3865, g40191, maker-scaffold01271-augustus-gene-0.43, g2402, g57123, g60251, g45464, g3867,
g24126, g59439, g62003, g54896, g46483, g69809, g70525, g185, g62952, g55728, g106, g56189, g78425, g24357, g43152, g22825, maker-scaffold00989-augustus-gene-0.24, g32983, g28900, g32667, maker-scaffold00070-augustus-gene-1.49, maker-scaffold39364-snap-gene-0.3, g29094, g9391, g72359,
g58591, g23161, maker-scaffold02361-augustus-gene-0.13, g43034, maker-scaffold00596-snap-gene-0.63, maker-scaffold30729-augustus-gene-0.0, g22108, g45796, g31190, g37832, g16498, g12912, g21831, g1133, g48611, g78633, maker-scaffold00182-augustus-gene-1.26, g57464, maker-scaffold10275-snap-gene-0.13, maker-scaffold12591-augustus-gene-0.5, g26531, g45901, g56826, g60800, g65459,
g59557, maker-scaffold14263-augustus-gene-0.2, g51799, augustus_masked-scaffold04543-abinit-gene-0.5, g46489, g24610, g1929, g5966, augustus_masked-scaffold03202-abinit-gene-0.1, g4977, g74566, g29866, g56713, augustus_masked-scaffold27886-abinit-gene-0.1, maker-scaffold10626-augustus-gene-0.2, g52801, g31568, g38906, g62123, maker-scaffold04359-snap-gene-0.15, g35602, g19611, g53981, g8804, g44149,
g12491, maker-scaffold09667-augustus-gene-0.8, g23115, maker-scaffold10972-snap-gene-0.6, g1385, g11725, g18069, g32109, g41145, g49676, g39252, g55753, augustus_masked-scaffold12148-abinit-gene-0.2, maker-scaffold01155-snap-gene-0.34, g12172, g39847, g13009, g44567, g66643, g45354, g8772, g61223, g18962, maker-scaffold02146-augustus-gene-0.26, g25434,
g5584, maker-scaffold06764-snap-gene-0.13, g35937, g76011, maker-scaffold03006-augustus-gene-0.27, g15955, g35487, g11769, g6827, g4808, g25412, g67891, g19160, g12494, g45054, maker-scaffold09439-snap-gene-0.10, g38864, g29643, augustus_masked-scaffold04809-abinit-gene-0.4, snap_masked-scaffold08379-abinit-gene-0.11, g27101, g44986, g66729, augustus_masked-scaffold39092-abinit-gene-0.1, g37680,
g47692, g38467, g59909, maker-scaffold08358-augustus-gene-0.11, g73916, g45946, g63235, g62780, g61479, g16546, maker-scaffold04215-augustus-gene-0.14, augustus_masked-scaffold04987-abinit-gene-0.1, g54090, g51452, g55420, g37016, g56194, g59228, g29522, g61044, g63096, g64903, g77497, g58287, g26545,
g6228, g42982, g9671, maker-scaffold01703-snap-gene-0.40, g55741, g73960, snap_masked-scaffold02273-abinit-gene-0.10, g24431, maker-scaffold08004-snap-gene-0.8, g8029, g69908, g6320, g53505, g49185, augustus_masked-scaffold04218-abinit-gene-0.2, g15970, maker-scaffold01396-augustus-gene-0.23, g42555, g26434, snap_masked-scaffold01219-abinit-gene-0.11, augustus_masked-scaffold11573-abinit-gene-0.1, maker-scaffold03656-snap-gene-0.18, maker-scaffold02675-snap-gene-0.17, augustus_masked-scaffold03994-abinit-gene-0.6, g44249,
g46008, maker-scaffold08608-snap-gene-0.17, g14281, g56873, g51860, g18199, g30411, g2723, g13321, g69351, g36905, g34431, g27055, g42943, g43536, g37023, g7362, snap_masked-scaffold19762-abinit-gene-0.1, g14217, g50190, maker-scaffold02051-snap-gene-0.14, g47522, g42755, maker-scaffold23546-snap-gene-0.4, g42328,
g66257, maker-scaffold00087-snap-gene-0.45, g60707, g8196, g64337, maker-scaffold12345-snap-gene-0.8, g30614, maker-scaffold01214-augustus-gene-0.34, g44021, snap_masked-scaffold03976-abinit-gene-0.15, g14983, maker-scaffold02210-augustus-gene-0.24, g63105, g44718, g56585, maker-scaffold01564-augustus-gene-0.45, g21939, g34566, g59329, maker-scaffold15693-augustus-gene-0.4, g26085, g69427, g78252, g7695, g47067,
maker-scaffold02868-snap-gene-0.20, g18901, g35055, g21937, g23495, g45741, g10502, g10163, maker-scaffold03763-augustus-gene-0.22, g14907, maker-scaffold09088-augustus-gene-0.12, maker-scaffold18922-snap-gene-0.8, g61839, g33717, snap_masked-scaffold00486-abinit-gene-0.22, g8229, g74036, g56957, g24084, g22954, maker-scaffold02509-augustus-gene-0.21, g57566, g32183, g35113, g49380,
maker-scaffold16973-snap-gene-0.9, g35733, snap_masked-scaffold01939-abinit-gene-0.14, maker-scaffold02851-augustus-gene-0.23, g61206, augustus_masked-scaffold01775-abinit-gene-0.7, g59791, g17781, g28950, g19818, augustus_masked-scaffold30305-abinit-gene-0.0, g12055, maker-scaffold00138-snap-gene-1.45, g41342, g36347, g66829, maker-scaffold01188-snap-gene-0.36, g52634, g31424, maker-scaffold03466-augustus-gene-0.15, augustus_masked-scaffold04997-abinit-gene-0.10, g60854, g50342, maker-scaffold01812-snap-gene-0.40, g9750,
g5510, g42611, g3162, g62403, g24653, augustus_masked-scaffold05394-abinit-gene-0.0, g8129, g46235, g50848, g56702, g45622, g24549, maker-scaffold01794-snap-gene-0.42, g3295, g20913, g33989, g14114, augustus_masked-scaffold16814-abinit-gene-0.0, maker-scaffold01101-snap-gene-0.47, g71588, maker-scaffold20079-augustus-gene-0.2, g61864, g38489, g69358, maker-scaffold01283-augustus-gene-0.24,
g68539, g11840, maker-scaffold05071-augustus-gene-0.17, g7903, g32344, maker-scaffold00190-snap-gene-0.37, g20671, g12906, maker-scaffold01179-augustus-gene-0.44, g73948, maker-scaffold01684-snap-gene-0.34, g5468, g50942, g33215, g51526, g42422, augustus_masked-scaffold39258-abinit-gene-0.0, g47586, snap_masked-scaffold08420-abinit-gene-0.11, augustus_masked-scaffold02798-abinit-gene-0.3, g38460, g21421, g42563, g71874, g2245,
maker-scaffold04269-augustus-gene-0.26, g68411, g45433, augustus_masked-scaffold05755-abinit-gene-0.4, g39355, g16898, maker-scaffold00877-augustus-gene-0.31, g21779, g63323, g28587, g37002, augustus_masked-scaffold00024-abinit-gene-1.8, g79533, g14806, g70838, g4431, g57944, g1161, maker-scaffold01019-augustus-gene-0.32, augustus_masked-scaffold02068-abinit-gene-0.2, g42522, augustus_masked-scaffold04617-abinit-gene-0.1, maker-scaffold00105-snap-gene-0.43, g72858, g70000,
g53871, augustus_masked-scaffold01703-abinit-gene-0.7, g69173, g16181, g53315, g11951, g8555, g9372, maker-scaffold15610-augustus-gene-0.4, g14521, g1575, g56345, g63831, augustus_masked-scaffold05905-abinit-gene-0.3, maker-scaffold15738-snap-gene-0.4, maker-scaffold01136-snap-gene-0.41, g24425, g61337, g43295, maker-scaffold07241-augustus-gene-0.11, maker-scaffold06195-augustus-gene-0.7, maker-scaffold03777-augustus-gene-0.24, g38512, g61422, g23400,
g36348, g65322, g45306, g27004, augustus_masked-scaffold01118-abinit-gene-0.8, g3568, g44205, g67999, g42655, g804, g52121, g27841, g52288, g14402, g4538, g72173, g57378, g56063, g24068, g2021, g46663, g16667, g51400, g16173, g72013,
g22217, g45976, g9889, augustus_masked-scaffold01879-abinit-gene-0.1, g55772, g51599, g46007, g31885, g32332, g60641, g11747, g10284, maker-scaffold02784-augustus-gene-0.30, g22109, g70410, augustus_masked-scaffold02789-abinit-gene-0.3, g36898, g47761, g47262, g25337, g56419, g45469, snap_masked-scaffold03450-abinit-gene-0.11, g13420, g14344,
g24668, g46340, g29045, augustus_masked-scaffold04061-abinit-gene-0.3, g479, g59556, maker-scaffold11722-augustus-gene-0.7, g30566, g38404, maker-scaffold00230-augustus-gene-1.26, g42288, g46468, g21944, g68974, g27459, g35434, g27350, g592, g57907, maker-scaffold12031-snap-gene-0.8, g55067, g79286, g33178, g40783, g53338,
maker-scaffold02089-snap-gene-0.45, g47596, g10350, g35825, g43518, g77579, maker-scaffold01162-snap-gene-0.30, g22436, g65586, g42024, g10881, g43772, g40134, g38289, g16713, snap_masked-scaffold00551-abinit-gene-1.13, maker-scaffold02725-snap-gene-0.28, g27255, g18497, g19693, maker-scaffold07442-augustus-gene-0.15, g20870, maker-scaffold00866-augustus-gene-0.35, g4570, g54158,
g56865, g71541, g57056, g53128, g17511, augustus_masked-scaffold07337-abinit-gene-0.0, g15227, g67332, g10761, g9835, g22581, maker-scaffold00560-snap-gene-0.43, augustus_masked-scaffold05358-abinit-gene-0.1, g16592, g59785, maker-scaffold00012-augustus-gene-1.34, g63724, g3991, g66691, maker-scaffold01037-augustus-gene-0.41, g9317, g43698, g30796, g35046, g3493,
g21134, g59184, g26145, maker-scaffold05746-augustus-gene-0.11, augustus_masked-scaffold00739-abinit-gene-0.17, g21028, maker-scaffold00208-snap-gene-0.39, g1611, augustus_masked-scaffold11398-abinit-gene-0.0, g3301, g14147, maker-scaffold02180-augustus-gene-0.15, g24535, maker-scaffold08184-augustus-gene-0.12, g23437, maker-scaffold12944-augustus-gene-0.4, g68403, g48235, g6782, maker-scaffold11142-augustus-gene-0.12, g1844, maker-scaffold00907-snap-gene-0.45, g4289, g13555, g30190,
maker-scaffold21482-augustus-gene-0.4, g78249, g62465, g2314, g35724, maker-scaffold00216-snap-gene-1.31, g25786, g48650, maker-scaffold00624-augustus-gene-0.30, maker-scaffold07769-augustus-gene-0.10, g47801, g16825, g8827, maker-scaffold03853-snap-gene-0.27, maker-scaffold00830-augustus-gene-0.42, snap_masked-scaffold25584-abinit-gene-0.1, maker-scaffold01951-snap-gene-0.45, g12961, g9685, g6232, g2587, g21503, maker-scaffold12445-augustus-gene-0.9, g57849, g49863,
g63933, g42427, g67650, g75708, g55345, maker-scaffold00643-augustus-gene-1.15, maker-scaffold00712-snap-gene-0.47, g28702, g29040, g50494, maker-scaffold01294-snap-gene-0.32, g43458, augustus_masked-scaffold00263-abinit-gene-0.3, g78910, maker-scaffold04049-snap-gene-0.25, maker-scaffold08718-augustus-gene-0.6, augustus_masked-scaffold11831-abinit-gene-0.4, augustus_masked-scaffold02423-abinit-gene-0.3, g347, augustus_masked-scaffold23028-abinit-gene-0.0, g55548, g63252, g30381, g2410, g20675

Regulon: maker-scaffold10205-augustus-gene-0.7 targets
